Fatty Acid Metabolism in Anaerococcus mediterraneensis Marseille P2765
Subsystem of EMBL GEMs Anaerococcus mediterraneensis Marseille P2765, a genome-scale metabolic model of Anaerococcus mediterraneensis Marseille P2765. It holds 5 reactions.
The model file names no subsystems; reactions are grouped by the subsystem or pathway that their identifiers have in BiGG, VMH, KEGG or MetaCyc, so a group may be only a fragment of its pathway.

reaction | equation | compartment | EC | gene rule | PMID
Fatty acid oxidation (n-C16:0) | ATP + 8 CoA + 7 FAD + 7 H2O + Hexadecanoate (n-C16:0) + 7 NAD+ → 8 Acetyl-CoA + AMP + 7 FADH2 + 7 H+ + 7 NADH + Diphosphate | cytosol | - | - | -
Fatty acid synthase  n C100 | 3 H+ + Malonyl-CoA + 2 NADPH + Octanoate (n-C8:0) → CO2 + CoA + Decanoate (n-C10:0) + H2O + 2 NADP+ | cytosol | 2.3.1.85 | - | -
Fatty acid synthase  n C120 | Decanoate (n-C10:0) + 3 H+ + Malonyl-CoA + 2 NADPH → CO2 + CoA + Dodecanoate (n-C12:0) + H2O + 2 NADP+ | cytosol | 2.3.1.85 | - | -
PLIPA1E180 | H2O + Phosphatidylethanolamine (dioctadecanoyl, n-C18:0) → 2-Acyl-sn-glycero-3-phosphoethanolamine (n-C18:0) + H+ + Octadecanoate (n-C18:0) | cytosol | 3.1.1.32 | - | -
FAS200 | 3 H+ + Malonyl-CoA + 2 NADPH + Octadecanoate (n-C18:0) → CO2 + CoA + H2O + 2 NADP+ + Arachidic acid | cytosol | - | - | -